Organism: Caenorhabditis elegans

Inferred computationally, by protein orthology, from the curated human pathway; names of forms and residue numbers follow that pathway's proteins.

Steps, following the curated links (steps without a link are placed after those that make their inputs):

Reaction 1: ppDVL binds DAAM1
pp-DVL + daam-1 -> ppDVL:DAAM1
Takes place in: cytosol
Where:
  pp-DVL = any of Homologues of pp-DVL2, phospho-dsh-1 {2 x phosphorylated residue}, Homologues of pp-DVL3
  Homologues of pp-DVL2 = any of phospho-dsh-1 {2 x phosphorylated residue}, phospho-dsh-2 {2 x phosphorylated residue}, phospho-mig-5 {2 x phosphorylated residue}
  Homologues of pp-DVL3 = any of phospho-dsh-1 {2 x phosphorylated residue}, phospho-dsh-2 {2 x phosphorylated residue}, phospho-mig-5 {2 x phosphorylated residue}
  ppDVL:DAAM1 = complex of pp-DVL, daam-1
Evidence (PubMed): 18162551, 19589360, 11779461
Next: step 2

Reaction 2: DAAM1 recruits GTP-bound RHOA
RHOA:GTP:Mg2+ + ppDVL:DAAM1 -> ppDVL:DAAM1:RHOA:GTP
Takes place in: cytosol
Where:
  RHOA:GTP:Mg2+ = complex of GTP, Mg2+, RHOA (rho-1)
  ppDVL:DAAM1:RHOA:GTP = complex of RHOA:GTP:Mg2+, ppDVL:DAAM1
Evidence (PubMed): 12134165, 18162551, 20803696, 15501440, 19365405, 11779461, 18256687

Reaction 3: DIAPH1 binds RHOA:GTP
DIAPH1 [cytosol] + RHOA:GTP [plasma membrane] -> RHOA:GTP:DIAPH1 [plasma membrane]
Where:
  DIAPH1 = complex of 2 cyk-1
  RHOA:GTP = complex of RHOA (rho-1), GTP
  RHOA:GTP:DIAPH1 = complex of DIAPH1, RHOA:GTP
Evidence (PubMed): 15866170, 20591975, 20030946
Leads on, in another pathway, to: MEMO1 binds RHOA:GTP:DIAPH1

Reaction 4: SRGAP2 binds RAC1:GTP:FMNL1:profilin:G-actin
RAC1:GTP:FMNL1:Profilin:G-actin [plasma membrane] + srgp-1 [cytosol] -> SRGAP2:RAC1:GTP:FMNL1:Profilin:G-actin [plasma membrane]
Where:
  RAC1:GTP:FMNL1:Profilin:G-actin = complex of 2 Profilin:G-actin, RAC1:GTP:FMNL1
  Profilin:G-actin = complex of G-actin, Ghost homologue of PFN
  G-actin = complex of act-2, ATP
  RAC1:GTP:FMNL1 = complex of RAC1:GTP, FMNL1
  RAC1:GTP = complex of GTP, RAC1 (ced-10)
  FMNL1 = complex of 2 frl-1
  SRGAP2:RAC1:GTP:FMNL1:Profilin:G-actin = complex of RAC1:GTP:FMNL1:Profilin:G-actin, srgp-1
Evidence (PubMed): 21148482

Reaction 5: FMNL2 binds CDC42:GTP
FMNL2 [cytosol] + CDC42:GTP [plasma membrane] -> CDC42:GTP:FMNL2 [plasma membrane]
Where:
  FMNL2 = complex of 2 Homologues of FMNL2
  Homologues of FMNL2 = any of frl-1, fozi-1
  CDC42:GTP = complex of CDC42 (cdc-42), GTP
  CDC42:GTP:FMNL2 = complex of FMNL2, CDC42:GTP
Evidence (PubMed): 15864301, 15006353, 22608513, 16292343, 24914801

Participating genes (12): act-2, cdc-42, ced-10, cyk-1, daam-1, dsh-1, dsh-2, fozi-1, frl-1, mig-5, rho-1, srgp-1

Pathway: RHO GTPases Activate Formins
Reactome R-CEL-5663220

Part of: RHO GTPase Effectors

Evidence (PubMed): 12732141, 15085137, 9497258, 16943183, 15507212, 15944396, 21868368, 16472745, 10678165, 16439214, 21397845, 20233848, 21576392, 20101212, 15006353, 16292343, 24914801, 11779461, 12906795, 10958683, 17198702, 12577064